# Cellular respiration > oxidative phosphorylation > cytochrome c reductase complex > peptidase component MPP heterodimer > subunit alpha

Organism: Tripterygium wilfordii
Source: MapMan bin assignment (PLAZA 5.0)

Genes assigned to this bin (3):
- TWI32G1156
- TWI63G1768
- TWI75G1042

Identifier: 2.4.3.3.1
Parent bin: Cellular respiration > oxidative phosphorylation > cytochrome c reductase complex > peptidase component MPP heterodimer
